Chorismate biosynthesis in Christiangramia fulva

Class: Metabolic intermediate biosynthesis. Proteins placed by automatic annotation (unreviewed entries).

Sub-pathway: chorismate from D-erythrose 4-phosphate and phosphoenolpyruvate
Step 3 of 7: 3-dehydroquinate dehydratase (EC 4.2.1.10). Genes: aroQ (C7S20_16440, A0A2R3Z8W6)
  3-dehydroquinate = 3-dehydroshikimate + H2O [RHEA:21096]
Step 5 of 7: shikimate kinase (EC 2.7.1.71). Genes: aroK (C7S20_00800, A0A2R3Z0Z7)
  shikimate + ATP = 3-phosphoshikimate + ADP + H(+) [RHEA:13121]
Step 6 of 7: 3-phosphoshikimate 1-carboxyvinyltransferase (EC 2.5.1.19). Genes: aroA (C7S20_09620, A0A2R3Z5E8)
  3-phosphoshikimate + phosphoenolpyruvate = 5-O-(1-carboxyvinyl)-3-phosphoshikimate + phosphate [RHEA:21256]
Step 7 of 7: chorismate synthase (EC 4.2.3.5). Genes: aroC (C7S20_14560, A0A2R3Z7X2)
  5-O-(1-carboxyvinyl)-3-phosphoshikimate = chorismate + phosphate [RHEA:21020]
